Glycerophospholipid metabolism in Thomasclavelia cocleata

Class: Membrane lipid metabolism. Proteins placed by automatic annotation (unreviewed entries).

Member: glycerol-3-phosphate dehydrogenase [NAD(P)(+)] (EC 1.1.1.94); glycerol-3-phosphate dehydrogenase (NAD(+)) (EC 1.1.1.8). Genes: gpsA (SAMN04489758_14710, A0A1I0HDV1)
  sn-glycerol 3-phosphate + NAD(+) = dihydroxyacetone phosphate + NADH + H(+) [RHEA:11092]
  sn-glycerol 3-phosphate + NADP(+) = dihydroxyacetone phosphate + NADPH + H(+) [RHEA:11096]
